Organism: Mesohalobacter halotolerans. Proteins placed by automatic annotation (unreviewed entries).

Sub-pathway: dUMP from dCTP (dUTP route)
Step 2 of 2: dUTP diphosphatase (EC 3.6.1.23). Genes: dut (FCN74_04410, A0A4U5TTV0)
  dUTP + H2O = dUMP + diphosphate + H(+) [RHEA:10248]

Pathway: dUMP biosynthesis (pyrimidine metabolism) in Mesohalobacter halotolerans.
